Pathway: Integrated stress response (ISR) signaling pathway - Delphinus delphis (saddleback dolphin)
KEGG pathway ddp04156
Organism: Delphinus delphis (saddleback dolphin) (Eukaryotes > Animals > Mammals > Artiodactyla)
Projected from a reference pathway through KEGG orthologs, so not all of it need apply to this organism.
Class: Cellular Processes > Cell growth and death

[Genes]
- EIF2S1 (132420188): translation initiation factor 2 subunit 1 [K03237]
- EIF2S2 (132437709): translation initiation factor 2 subunit 2 [K03238]
- EIF2B1 (132435827): translation initiation factor eIF-2B subunit alpha [K03239]
- EIF2B5 (132424885): translation initiation factor eIF-2B subunit epsilon [K03240]
- EIF2B3 (132431396): translation initiation factor eIF-2B subunit gamma [K03241]
- EIF2S3 (132418575): translation initiation factor 2 subunit 3 [K03242]
- 132419212: translation initiation factor 2 subunit 3 [K03242]
- EIF2B4 (132435040): translation initiation factor eIF-2B subunit delta [K03680]
- EIF2B2 (132420110): translation initiation factor eIF-2B subunit beta [K03754]
- HSPA9 (132423250): molecular chaperone DnaK [K04043]
- HSPD1 (132428464): (RefSeq) 60 kDa heat shock protein, mitochondrial [K04077; EC 5.6.1.7]
- HSP90AA1 (132419981): molecular chaperone HtpG [K04079]
- HSP90AB1 (132431962): molecular chaperone HtpG [K04079]
- ATF4 (132434094): cyclic AMP-dependent transcription factor ATF-4 [K04374]
- DDIT3 (132433816): DNA damage-inducible transcript 3 [K04452]
- 132427551: tumor necrosis factor receptor superfamily member 10A/B [K04722]
- 132427552: tumor necrosis factor receptor superfamily member 10A/B [K04722]
- PPP1CA (132430125): (RefSeq) serine/threonine-protein phosphatase PP1-alpha catalytic subunit [K06269; EC 3.1.3.16]
- PPP1CB (132435018): (RefSeq) serine/threonine-protein phosphatase PP1-beta catalytic subunit [K06269; EC 3.1.3.16]
- PPP1CC (132435879): (RefSeq) serine/threonine-protein phosphatase PP1-gamma catalytic subunit isoform X1 [K06269; EC 3.1.3.16]
- MTOR (132427114): (RefSeq) serine/threonine-protein kinase mTOR [K07203; EC 2.7.11.1]
- RPTOR (132414987): regulatory associated protein of mTOR [K07204]
- 132414933: glutathione-specific gamma-glutamylcyclotransferase 1-like [K07232; EC 4.3.2.7]
- CHAC1 (132420529): (RefSeq) glutathione-specific gamma-glutamylcyclotransferase 1 [K07232; EC 4.3.2.7]
- CHAC2 (132434908): (RefSeq) glutathione-specific gamma-glutamylcyclotransferase 2 [K07232; EC 4.3.2.7]
- MLST8 (132437922): target of rapamycin complex subunit LST8 [K08266]
- DDIT4 (132439951): DNA-damage-inducible transcript 4 [K08270]
- GABARAP (132414769): GABA(A) receptor-associated protein [K08341]
- GABARAPL2 (132416788): GABA(A) receptor-associated protein [K08341]
- GABARAPL1 (132433496): GABA(A) receptor-associated protein [K08341]
- LONP1 (132422675): (RefSeq) LOW QUALITY PROTEIN: lon protease homolog, mitochondrial [K08675; EC 3.4.21.53]
- EIF2AK3 (132435252): (RefSeq) eukaryotic translation initiation factor 2-alpha kinase 3 [K08860; EC 2.7.11.1]
- HSPA5 (132427069): (RefSeq) endoplasmic reticulum chaperone BiP [K09490; EC 5.6.1.10]
- PMAIP1 (132436649): phorbol-12-myristate-13-acetate-induced protein 1 [K10131]
- BBC3 (132417273): Bcl-2-binding component 3 [K10132]
- TELO2 (132437888): (RefSeq) telomere length regulation protein TEL2 homolog [K11137]
- PPP1R15A (132416007): protein phosphatase 1 regulatory subunit 15A [K14019]
- AKT1S1 (132416766): proline-rich AKT1 substrate 1 [K16184]
- EIF2AK1 (132438354): (RefSeq) eukaryotic translation initiation factor 2-alpha kinase 1 isoform X1 [K16194; EC 2.7.11.1]
- EIF2AK2 (132434987): (RefSeq) interferon-induced, double-stranded RNA-activated protein kinase isoform X1 [K16195; EC 2.7.11.1]
- EIF2AK4 (132420499): (RefSeq) eIF-2-alpha kinase GCN2 [K16196; EC 2.7.11.1]
- PPP1R15B (132413904): protein phosphatase 1 regulatory subunit 15B [K17558]
- 132418715: growth factor receptor-bound protein 10 [K20064]
- GRB10 (132430848): growth factor receptor-bound protein 10 [K20064]
- DEPTOR (132413237): DEP domain-containing mTOR-interacting protein [K20402]
- TTI1 (132437561): (RefSeq) TELO2-interacting protein 1 homolog isoform X1 [K20403]
- FGF21 (132417134): fibroblast growth factor 21 [K22429]
- CHCHD2 (132438205): coiled-coil-helix-coiled-coil-helix domain-containing protein 2 [K22758]
- CHCHD10 (132436056): coiled-coil-helix-coiled-coil-helix domain-containing protein 10 [K22759]
- OMA1 (132420750): metalloendopeptidase OMA1, mitochondrial [K23010; EC 3.4.24.-]
